EMBL GEMs Microbispora rosea ATCC 12950: Mannan Metabolism
Organism: Microbispora rosea ATCC 12950
9 reactions and 3 genes.
The model file names no subsystems; reactions are grouped by the subsystem or pathway that their identifiers have in BiGG, VMH, KEGG or MetaCyc, so a group may be only a fragment of its pathway.

- 149 H2O + Galactomannan (n=600 repeat units mannose, alpha-1,4 man) => 150 Galactomannan(n=4 repeat units mannose, alpha-1,4 man) in the extracellular space. Hydrolysis of galactomannan (extracellular), encoded by WP_083744548.1.
- 99 H2O + Galactomannan (n=600 repeat units mannose, alpha-1,4 man) => 100 Galactomannan(n=6 repeat units mannose, alpha-1,4 man) in the extracellular space. Hydrolysis of galactomannan (extracellular), encoded by WP_083744548.1.
- 124 H2O + Galactomannan (n=600 repeat units mannose, alpha-1,4 man) => 75 Galactomannan(n=4 repeat units mannose, alpha-1,4 man) + 50 Galactomannan(n=6 repeat units mannose, alpha-1,4 man) in the extracellular space. Hydrolysis of galactomannan (extracellular), encoded by WP_083744548.1.
- 149 H2O + Glucomannan (n=600 repeat units, glc beta-1,4 man) => 150 Glucomannan (n=4 repeat units, glc beta-1,4 man) in the extracellular space. Hydrolysis of glucomannan (extracellular), encoded by WP_076431752.1 and WP_083744548.1.
- 99 H2O + Glucomannan (n=600 repeat units, glc beta-1,4 man) => 100 Glucomannan (n=6 repeat units, glc beta-1,4 man) in the extracellular space. Hydrolysis of glucomannan (extracellular), encoded by WP_076431752.1 and WP_083744548.1.
- 124 H2O + Glucomannan (n=600 repeat units, glc beta-1,4 man) => 75 Glucomannan (n=4 repeat units, glc beta-1,4 man) + 50 Glucomannan (n=6 repeat units, glc beta-1,4 man) in the extracellular space. Hydrolysis of glucomannan (extracellular), encoded by WP_076431752.1 and WP_083744548.1.
- H2O + Mannotetraose => D-Mannose + Mannotriose (beta-1,4) in the cytosol. Mannase, encoded by WP_076442850.1.
- H2O + Mannotriose (beta-1,4) => D-Mannose + Mannobiose (beta-1,4) in the cytosol. Mannase, encoded by WP_076442850.1.
- H2O + Mannobiose (beta-1,4) => 2 D-Mannose in the cytosol. Mannase, encoded by WP_076442850.1.